Pyruvate oxidation in Candidatus Brocadia pituitae

Genome GCA_017347445.1 (Planctomycetota); 7 of 10 orthologous groups present.

- AcoB, Pyruvate/2-oxoglutarate/acetoin dehydrogenase complex, dehydrogenase (E1) component, beta subunit (COG0022; EC 1.2.4.1): BPIT_09310 (BBO16639.1, 324 aa), BPIT_11790 (BBO16887.1, 299 aa)
  N(6)-[(R)-lipoyl]-L-lysyl-[protein] + pyruvate + H(+) = N(6)-[(R)-S(8)-acetyldihydrolipoyl]-L-lysyl-[protein] + CO2
- AceF, Pyruvate/2-oxoglutarate dehydrogenase complex, dihydrolipoamide acyltransferase (E2) component (COG0508; EC 2.3.1.12): BPIT_05000 (BBO16208.1, 114 aa), BPIT_09320 (BBO16640.1, 422 aa)
  N(6)-[(R)-dihydrolipoyl]-L-lysyl-[protein] + acetyl-CoA = N(6)-[(R)-S(8)-acetyldihydrolipoyl]-L-lysyl-[protein] + CoA
- PorA, Pyruvate:ferredoxin oxidoreductase or related 2-oxoacid:ferredoxin oxidoreductase, alpha subunit (COG0674; EC 1.2.7.1): BPIT_02530 (BBO15961.1, 362 aa), BPIT_26230 (BBO18331.1, 572 aa), BPIT_27800 (BBO18488.1, 1193 aa), BPIT_31240 (BBO18832.1, 337 aa)
  2 oxidized [2Fe-2S]-[ferredoxin] + pyruvate + CoA = 2 reduced [2Fe-2S]-[ferredoxin] + acetyl-CoA + CO2 + H(+)
- PorB, Pyruvate:ferredoxin oxidoreductase or related 2-oxoacid:ferredoxin oxidoreductase, beta subunit (COG1013; EC 1.2.7.1): BPIT_02520 (BBO15960.1, 246 aa), BPIT_26220 (BBO18330.1, 285 aa), BPIT_27800 (BBO18488.1, 1193 aa), BPIT_31230 (BBO18831.1, 250 aa)
  2 oxidized [2Fe-2S]-[ferredoxin] + pyruvate + CoA = 2 reduced [2Fe-2S]-[ferredoxin] + acetyl-CoA + CO2 + H(+)
- PorG, Pyruvate:ferredoxin oxidoreductase or related 2-oxoacid:ferredoxin oxidoreductase, gamma subunit (COG1014; EC 1.2.7.1): BPIT_02510 (BBO15959.1, 191 aa), BPIT_26230 (BBO18331.1, 572 aa), BPIT_27800 (BBO18488.1, 1193 aa), BPIT_30450 (BBO18753.1, 337 aa)
  2 oxidized [2Fe-2S]-[ferredoxin] + pyruvate + CoA = 2 reduced [2Fe-2S]-[ferredoxin] + acetyl-CoA + CO2 + H(+)
- AcoA, TPP-dependent pyruvate or acetoin dehydrogenase subunit alpha (COG1071; EC 1.2.4.1): BPIT_09300 (BBO16638.1, 324 aa), BPIT_11780 (BBO16886.1, 301 aa)
  N(6)-[(R)-lipoyl]-L-lysyl-[protein] + pyruvate + H(+) = N(6)-[(R)-S(8)-acetyldihydrolipoyl]-L-lysyl-[protein] + CO2
- PorD, Pyruvate:ferredoxin oxidoreductase or related 2-oxoacid:ferredoxin oxidoreductase, delta subunit (COG1144; EC 1.2.7.1): BPIT_04400 (BBO16148.1, 274 aa), BPIT_06210 (BBO16329.1, 195 aa)
  2 oxidized [2Fe-2S]-[ferredoxin] + pyruvate + CoA = 2 reduced [2Fe-2S]-[ferredoxin] + acetyl-CoA + CO2 + H(+)
Not found in this genome: PflD (COG1882), AceE (COG2609), PDC1 (COG3961)
